RNA processing > pre-mRNA splicing > U2-type-intron-specific major spliceosome
Secale cereale, MapMan bin assignment (PLAZA 5.0)

Identifier: 16.2.1
Parent bin: RNA processing > pre-mRNA splicing
Child terms with annotated genes: RNA processing > pre-mRNA splicing > U2-type-intron-specific major spliceosome > U1 small nuclear ribonucleoprotein particle (snRNP) (13); RNA processing > pre-mRNA splicing > U2-type-intron-specific major spliceosome > U2 small nuclear ribonucleoprotein particle (snRNP) (34); RNA processing > pre-mRNA splicing > U2-type-intron-specific major spliceosome > U4/U6 small nuclear ribonucleoprotein particle (snRNP) (13); RNA processing > pre-mRNA splicing > U2-type-intron-specific major spliceosome > U5 small nuclear ribonucleoprotein particle (snRNP) (10); RNA processing > pre-mRNA splicing > U2-type-intron-specific major spliceosome > U4/U6 U5 small nuclear ribonucleoprotein particle (snRNP) (9)

RNA processing > pre-mRNA splicing > U2-type-intron-specific major spliceosome > U1 small nuclear ribonucleoprotein particle (snRNP) (13):
GWHGASIY002185 GWHGASIY001278 GWHGASIY037002 GWHGASIY013684 GWHGASIY036801 GWHGASIY001892 GWHGASIY024006 GWHGASIY001276 GWHGASIY007950 GWHGASIY039334 GWHGASIY031891 GWHGASIY032113 GWHGASIY017173

RNA processing > pre-mRNA splicing > U2-type-intron-specific major spliceosome > U2 small nuclear ribonucleoprotein particle (snRNP) (34):
- GWHGASIY036620
- GWHGASIY019683
- GWHGASIY039565
- GWHGASIY004767
- GWHGASIY019553
- GWHGASIY035113
- GWHGASIY038459
- GWHGASIY040238
- GWHGASIY035973
- GWHGASIY027989
- GWHGASIY043631
- GWHGASIY025845
- GWHGASIY011374
- GWHGASIY015725
- GWHGASIY038444
- GWHGASIY031087
- GWHGASIY030998
- GWHGASIY029615
- GWHGASIY036622
- GWHGASIY004925
- GWHGASIY002025
- GWHGASIY031117
- GWHGASIY004641
- GWHGASIY001369
- GWHGASIY004761
- GWHGASIY026249
- GWHGASIY035972
- GWHGASIY031418
- GWHGASIY038814
- GWHGASIY002329
- GWHGASIY026866
- GWHGASIY015493
- GWHGASIY039595
- GWHGASIY008628

RNA processing > pre-mRNA splicing > U2-type-intron-specific major spliceosome > U4/U6 small nuclear ribonucleoprotein particle (snRNP) (13):
GWHGASIY021908, GWHGASIY021906, GWHGASIY007400, GWHGASIY041246, GWHGASIY033053, GWHGASIY000895, GWHGASIY025709, GWHGASIY004894, GWHGASIY008326, GWHGASIY041756, GWHGASIY038332, GWHGASIY004892, GWHGASIY019821

RNA processing > pre-mRNA splicing > U2-type-intron-specific major spliceosome > U5 small nuclear ribonucleoprotein particle (snRNP) (10):
- GWHGASIY001994
- GWHGASIY029422
- GWHGASIY021556
- GWHGASIY004290
- GWHGASIY019178
- GWHGASIY001903
- GWHGASIY033788
- GWHGASIY040235
- GWHGASIY026000
- GWHGASIY035601

RNA processing > pre-mRNA splicing > U2-type-intron-specific major spliceosome > U4/U6 U5 small nuclear ribonucleoprotein particle (snRNP) (9):
- GWHGASIY022784
- GWHGASIY037420
- GWHGASIY033762
- GWHGASIY006037
- GWHGASIY037423
- GWHGASIY021908
- GWHGASIY011398
- GWHGASIY021906
- GWHGASIY025709
